DUMP biosynthesis in Arthrobacter oryzae

Class: Pyrimidine metabolism. Proteins placed by automatic annotation (unreviewed entries).

Sub-pathway: dUMP from dCTP
Step 1 of 1: dCTP deaminase (dUMP-forming) (EC 3.5.4.30). Genes: dcd (D7003_09945, A0A3N0BZL7)
  dCTP + 2 H2O = dUMP + NH4(+) + diphosphate [RHEA:19205]

Sub-pathway: dUMP from dCTP (dUTP route)
Step 2 of 2: dUTP diphosphatase (EC 3.6.1.23). Genes: dut (D7003_15995, A0A3N0BRE2)
  dUTP + H2O = dUMP + diphosphate + H(+) [RHEA:10248]
